Menaquinone biosynthesis in Schaalia georgiae F0490

Class: Quinol/quinone metabolism. Proteins placed by automatic annotation (unreviewed entries).

Sub-pathway: menaquinol from 1,4-dihydroxy-2-naphthoate
Step 1 of 2: 1,4-dihydroxy-2-naphthoate polyprenyltransferase (EC 2.5.1.74). Genes: menA (HMPREF1317_0952, J0NMG7)
  an all-trans-polyprenyl diphosphate + 1,4-dihydroxy-2-naphthoate + H(+) = a 2-demethylmenaquinol + CO2 + diphosphate [RHEA:26478]
Step 2 of 2: demethylmenaquinone methyltransferase (EC 2.1.1.163). Genes: menG (HMPREF1317_1334, J0N0A3)
  a 2-demethylmenaquinol + S-adenosyl-L-methionine = a menaquinol + S-adenosyl-L-homocysteine + H(+) [RHEA:42640]

Not placed at a step:
Member: o-succinylbenzoate synthase (EC 4.2.1.113). Genes: menC (HMPREF1317_2213, J0WVA3)
  (1R,6R)-6-hydroxy-2-succinyl-cyclohexa-2,4-diene-1-carboxylate = 2-succinylbenzoate + H2O [RHEA:10196]
Member: 1,4-dihydroxy-2-naphthoyl-CoA synthase (EC 4.1.3.36). Genes: menB (HMPREF1317_2214, J0N704)
  2-succinylbenzoyl-CoA + H(+) = 1,4-dihydroxy-2-naphthoyl-CoA + H2O [RHEA:26562]
